Isopentenyl diphosphate biosynthesis via DXP pathway in Phaeodactylum tricornutum CCAP 1055/1

Class: Isoprenoid biosynthesis. Proteins placed by automatic annotation (unreviewed entries).

Sub-pathway: isopentenyl diphosphate from 1-deoxy-D-xylulose 5-phosphate
Step 1 of 6: 1-deoxy-D-xylulose-5-phosphate reductoisomerase (EC 1.1.1.267). Genes: DXR (PHATRDRAFT_43204, B7FQZ5)
  2-C-methyl-D-erythritol 4-phosphate + NADP(+) = 1-deoxy-D-xylulose 5-phosphate + NADPH + H(+) [RHEA:13717]
Step 4 of 6: 2-C-methyl-D-erythritol 2,4-cyclodiphosphate synthase (EC 4.6.1.12). Genes: PHATRDRAFT_56610 (B7FYU1)
  4-CDP-2-C-methyl-D-erythritol 2-phosphate = 2-C-methyl-D-erythritol 2,4-cyclic diphosphate + CMP [RHEA:23864]
